# Cell wall organisation > cutin and suberin > export > cuticular lipid transfer accessory factor (LTPG)

Organism: Asparagus officinalis
Source: MapMan bin assignment (PLAZA 5.0)

Genes assigned to this bin (1):
- evm.TU.AsparagusV1_04.1486.V1.1

Identifier: 21.9.4.4
Parent bin: Cell wall organisation > cutin and suberin > export
